Pathway: Cyanoamino acid metabolism - Naegleria gruberi
KEGG pathway ngr00460
Organism: Naegleria gruberi (Eukaryotes > Protists > Heterolobosea > Tetramitia)
Projected from a reference pathway through KEGG orthologs, so not all of it need apply to this organism.
Class: Metabolism > Metabolism of other amino acids

Reactions
  L-Asparagine => L-Aspartate. L-Asparagine + H2O <=> L-Aspartate + Ammonia (R00485, EC 3.5.1.1). Catalysed by L-asparaginase / beta-aspartyl-peptidase: NAEGRDRAFT_81332.
  3-Cyano-L-alanine => gamma-Glutamyl-beta-cyanoalanine. 3-Cyano-L-alanine + L-Glutamate <=> gamma-Glutamyl-beta-cyanoalanine + H2O (R03970, EC 2.3.2.2). Catalysed by gamma-glutamyltranspeptidase / glutathione hydrolase / leukotriene-C4 hydrolase: NAEGRDRAFT_55817, NAEGRDRAFT_78632.
  3-Aminopropiononitrile => gamma-Glutamyl-beta-aminopropiononitrile. 3-Aminopropiononitrile + L-Glutamate <=> gamma-Glutamyl-beta-aminopropiononitrile + H2O (R03971, EC 2.3.2.2). Catalysed by gamma-glutamyltranspeptidase / glutathione hydrolase / leukotriene-C4 hydrolase: NAEGRDRAFT_55817, NAEGRDRAFT_78632.
  Dhurrin => (S)-4-Hydroxymandelonitrile. Dhurrin + H2O <=> (S)-4-Hydroxymandelonitrile + beta-D-Glucose (R10035, EC 3.2.1.21). Catalysed by beta-glucosidase: NAEGRDRAFT_68368.
  Glycine <=> L-Serine. 5,10-Methylenetetrahydrofolate + Glycine + H2O <=> Tetrahydrofolate + L-Serine (R00945, EC 2.1.2.1). Catalysed by glycine hydroxymethyltransferase: NAEGRDRAFT_34718, NAEGRDRAFT_60699.
  Prunasin => Mandelonitrile. Prunasin + H2O <=> Mandelonitrile + D-Glucose (R02558, EC 3.2.1.21). Catalysed by beta-glucosidase: NAEGRDRAFT_68368.
  Amygdalin => Prunasin. Prunasin + D-Glucose <=> Amygdalin + H2O (R02985, EC 3.2.1.21). Catalysed by beta-glucosidase: NAEGRDRAFT_68368.
  Lotaustralin => (2R)-2-Hydroxy-2-methylbutanenitrile. Lotaustralin + H2O <=> (2R)-2-Hydroxy-2-methylbutanenitrile + beta-D-Glucose (R10039, EC 3.2.1.21). Catalysed by beta-glucosidase: NAEGRDRAFT_68368.
  Linamarin => Acetone cyanohydrin. Linamarin + H2O <=> Acetone cyanohydrin + beta-D-Glucose (R10040, EC 3.2.1.21). Catalysed by beta-glucosidase: NAEGRDRAFT_68368.
